A KEGG organism pathway
Organism: Allochromatium tepidum (Prokaryotes > Bacteria > other Gammaproteobacteria > Allochromatium)
Genes are placed on KEGG's reference pathway by orthology. The organism may not use every step.

Reactions:
beta-Alanine => Pantothenate. ATP + (R)-Pantoate + beta-Alanine <=> AMP + Diphosphate + Pantothenate (R02473, EC 6.3.2.1). Catalysed by pantoate--beta-alanine ligase: panC (Atep_27250).
L-Aspartate => beta-Alanine. L-Aspartate <=> beta-Alanine + CO2 (R00489, EC 4.1.1.11). Catalysed by aspartate 1-decarboxylase: panD (Atep_27240).

Name of this pathway: beta-Alanine metabolism - Allochromatium tepidum
KEGG pathway atep00410
Class: Metabolism > Metabolism of other amino acids
